Organism: Saccharophagus degradans 2-40. Proteins placed by automatic annotation (unreviewed entries).

Member: aconitate hydratase (EC 4.2.1.3); 2-methylisocitrate dehydratase (EC 4.2.1.99). Genes: Sde_1893 (Q21JH6)
  citrate = D-threo-isocitrate [RHEA:10336]
  (2S,3R)-3-hydroxybutane-1,2,3-tricarboxylate = 2-methyl-cis-aconitate + H2O [RHEA:17941]

Pathway: propanoate degradation (organic acid metabolism) in Saccharophagus degradans 2-40.
